Coenzyme A biosynthesis in Mycoplasma amphoriforme A39

Class: Cofactor biosynthesis. Proteins placed by automatic annotation (unreviewed entries).

Sub-pathway: CoA from (R)-pantothenate
Step 1 of 5: pantothenate kinase (EC 2.7.1.33). Genes: coaX (MAMA39_01360, A0A292IH97)
  (R)-pantothenate + ATP = (R)-4'-phosphopantothenate + ADP + H(+) [RHEA:16373]
Step 4 of 5: pantetheine-phosphate adenylyltransferase (EC 2.7.7.3). Genes: coaD (MAMA39_04600, A0A292II07)
  (R)-4'-phosphopantetheine + ATP + H(+) = 3'-dephospho-CoA + diphosphate [RHEA:19801]
